# Carbohydrate metabolism > nucleotide sugar biosynthesis > UDP-N-acetylglucosamine biosynthesis > de novo biosynthesis

Organism: Allium sativum
Source: MapMan bin assignment (PLAZA 5.0)

Carbohydrate metabolism > nucleotide sugar biosynthesis > UDP-N-acetylglucosamine biosynthesis > de novo biosynthesis > glutamine:fructose-6-phosphate amidotransferase (2):
- Asa4G01185
- Asa4G01943

Carbohydrate metabolism > nucleotide sugar biosynthesis > UDP-N-acetylglucosamine biosynthesis > de novo biosynthesis > glucosamine 6-phosphate N-acetyltransferase (1):
Asa3G03964

Carbohydrate metabolism > nucleotide sugar biosynthesis > UDP-N-acetylglucosamine biosynthesis > de novo biosynthesis > N-acetylglucosamine-phosphate mutase (2):
- Asa6G02801
- Asa6G02600

Carbohydrate metabolism > nucleotide sugar biosynthesis > UDP-N-acetylglucosamine biosynthesis > de novo biosynthesis > UDP-N-acetylglucosamine pyrophosphorylase (1):
Asa4G03914

Identifier: 3.13.9.1
Parent bin: Carbohydrate metabolism > nucleotide sugar biosynthesis > UDP-N-acetylglucosamine biosynthesis
Child terms with annotated genes: Carbohydrate metabolism > nucleotide sugar biosynthesis > UDP-N-acetylglucosamine biosynthesis > de novo biosynthesis > glutamine:fructose-6-phosphate amidotransferase (2); Carbohydrate metabolism > nucleotide sugar biosynthesis > UDP-N-acetylglucosamine biosynthesis > de novo biosynthesis > glucosamine 6-phosphate N-acetyltransferase (1); Carbohydrate metabolism > nucleotide sugar biosynthesis > UDP-N-acetylglucosamine biosynthesis > de novo biosynthesis > N-acetylglucosamine-phosphate mutase (2); Carbohydrate metabolism > nucleotide sugar biosynthesis > UDP-N-acetylglucosamine biosynthesis > de novo biosynthesis > UDP-N-acetylglucosamine pyrophosphorylase (1)
